# Protein modification > acetylation > N-terminal acetylase (NAA60)

Organism: Lotus japonicus
Source: MapMan bin assignment (PLAZA 5.0)

Genes assigned to this bin (2):
- Lj3g0022054
- LjContig00222g0020254

Identifier: 18.2.7
Parent bin: Protein modification > acetylation
